# Nucleotide metabolism > purines > catabolism > ureidoglycine aminohydrolase

Organism: Physcomitrium patens
Source: MapMan bin assignment (MapMan store resource 542)

Genes assigned to this bin (1):
- pp3c9_12580v3.1

Identifier: 6.1.5.9
Parent bin: Nucleotide metabolism > purines > catabolism
